A KEGG organism pathway
Organism: Salinimonas iocasae (Prokaryotes > Bacteria > other Gammaproteobacteria > Salinimonas)
Projected from a reference pathway through KEGG orthologs, so not all of it need apply to this organism.

Genes:
  FBQ74_00165: 16S ribosomal RNA [K01977]
  FBQ74_00710: 16S ribosomal RNA [K01977]
  FBQ74_02510: 16S ribosomal RNA [K01977]
  FBQ74_03275: 16S ribosomal RNA [K01977]
  FBQ74_06020: 16S ribosomal RNA [K01977]
  FBQ74_00170: 23S ribosomal RNA [K01980]
  FBQ74_00715: 23S ribosomal RNA [K01980]
  FBQ74_02525: 23S ribosomal RNA [K01980]
  FBQ74_03290: 23S ribosomal RNA [K01980]
  FBQ74_06035: 23S ribosomal RNA [K01980]
  rrf (FBQ74_00175): 5S ribosomal RNA [K01985]
  rrf (FBQ74_00720): 5S ribosomal RNA [K01985]
  rrf (FBQ74_02530): 5S ribosomal RNA [K01985]
  rrf (FBQ74_03295): 5S ribosomal RNA [K01985]
  rrf (FBQ74_06040): 5S ribosomal RNA [K01985]
  rpsA (FBQ74_07850): 30S ribosomal protein S1 [K02945]
  rpsB (FBQ74_12945): 30S ribosomal protein S2 [K02967]
  rpsC (FBQ74_15885): 30S ribosomal protein S3 [K02982]
  rpsD (FBQ74_02410): 30S ribosomal protein S4 [K02986]
  FBQ74_02375: 30S ribosomal protein S5 [K02988]
  rpsF (FBQ74_01530): 30S ribosomal protein S6 [K02990]
  rpsG (FBQ74_01915): 30S ribosomal protein S7 [K02992]
  rpsH (FBQ74_02360): 30S ribosomal protein S8 [K02994]
  rpsI (FBQ74_14005): 30S ribosomal protein S9 [K02996]
  rpsJ (FBQ74_15920): 30S ribosomal protein S10 [K02946]
  rpsK (FBQ74_02405): 30S ribosomal protein S11 [K02948]
  rpsL (FBQ74_01910): 30S ribosomal protein S12 [K02950]
  rpsM (FBQ74_02400): 30S ribosomal protein S13 [K02952]
  rpsN (FBQ74_02355): 30S ribosomal protein S14 [K02954]
  rpsO (FBQ74_07105): 30S ribosomal protein S15 [K02956]
  rpsP (FBQ74_11695): 30S ribosomal protein S16 [K02959]
  rpsQ (FBQ74_15870): 30S ribosomal protein S17 [K02961]
  rpsR (FBQ74_01535): 30S ribosomal protein S18 [K02963]
  rpsS (FBQ74_15895): 30S ribosomal protein S19 [K02965]
  rpsT (FBQ74_05670): 30S ribosomal protein S20 [K02968]
  rpsU (FBQ74_14280): 30S ribosomal protein S21 [K02970]
  rplA (FBQ74_01885): 50S ribosomal protein L1 [K02863]
  rplB (FBQ74_15900): 50S ribosomal protein L2 [K02886]
  rplC (FBQ74_15915): 50S ribosomal protein L3 [K02906]
  rplD (FBQ74_15910): 50S ribosomal protein L4 [K02926]
  rplE (FBQ74_02350): 50S ribosomal protein L5 [K02931]
  rplF (FBQ74_02365): 50S ribosomal protein L6 [K02933]
  rplI (FBQ74_01540): 50S ribosomal protein L9 [K02939]
  FBQ74_01890: 50S ribosomal protein L10 [K02864]
  rplK (FBQ74_01880): 50S ribosomal protein L11 [K02867]
  rplL (FBQ74_01895): 50S ribosomal protein L7/L12 [K02935]
  rplM (FBQ74_14010): 50S ribosomal protein L13 [K02871]
  rplN (FBQ74_02340): 50S ribosomal protein L14 [K02874]
  rplO (FBQ74_02385): 50S ribosomal protein L15 [K02876]
  rplP (FBQ74_15880): 50S ribosomal protein L16 [K02878]
  rplQ (FBQ74_02420): 50S ribosomal protein L17 [K02879]
  rplR (FBQ74_02370): 50S ribosomal protein L18 [K02881]
  FBQ74_11680: 50S ribosomal protein L19 [K02884]
  rplT (FBQ74_10290): 50S ribosomal protein L20 [K02887]
  rplU (FBQ74_14810): 50S ribosomal protein L21 [K02888]
  FBQ74_15890: 50S ribosomal protein L22 [K02890]
  rplW (FBQ74_15905): 50S ribosomal protein L23 [K02892]
  rplX (FBQ74_02345): 50S ribosomal protein L24 [K02895]
  FBQ74_10725: 50S ribosomal protein L25/general stress protein Ctc [K02897]
  FBQ74_14805: 50S ribosomal protein L27 [K02899]
  rpmB (FBQ74_00275): 50S ribosomal protein L28 [K02902]
  rpmC (FBQ74_15875): 50S ribosomal protein L29 [K02904]
  rpmD (FBQ74_02380): 50S ribosomal protein L30 [K02907]
  rpmE (FBQ74_02135): 50S ribosomal protein L31 [K02909]
  rpmF (FBQ74_09775): 50S ribosomal protein L32 [K02911]
  rpmG (FBQ74_00280): 50S ribosomal protein L33 [K02913]
  FBQ74_17185: 50S ribosomal protein L34 [K02914]
  rpmI (FBQ74_10295): 50S ribosomal protein L35 [K02916]
  rpmJ (FBQ74_02395): 50S ribosomal protein L36 [K02919]

The pathway described above: Ribosome - Salinimonas iocasae
KEGG pathway salk03010
Class: Genetic Information Processing > Translation
